MapMan bin: Vesicle trafficking > ER export trafficking > vesicle tethering
Species: Malus domestica
Database: MapMan bin assignment (PLAZA 5.0)
Identifier: 22.1.3
Parent bin: Vesicle trafficking > ER export trafficking
Child terms with annotated genes: Vesicle trafficking > ER export trafficking > vesicle tethering > TRAPP-I tethering complex (12)

Vesicle trafficking > ER export trafficking > vesicle tethering > TRAPP-I tethering complex (12):
- MD00G1052700
- MD01G1210500
- MD02G1009800
- MD03G1210500
- MD07G1280700
- MD08G1243100
- MD11G1225200
- MD12G1203200
- MD12G1229300
- MD12G1230100
- MD14G1013000
- MD15G1436700
